Glutathione biosynthesis in Thalassotalea algicola

Class: Sulfur metabolism. Proteins placed by automatic annotation (unreviewed entries).

Sub-pathway: glutathione from L-cysteine and L-glutamate
Step 1 of 2: glutamate--cysteine ligase (EC 6.3.2.2). Genes: gshA (HII17_05190, A0A7Y0LB48)
  L-cysteine + L-glutamate + ATP = gamma-L-glutamyl-L-cysteine + ADP + phosphate + H(+) [RHEA:13285]
Step 2 of 2: glutathione synthase (EC 6.3.2.3). Genes: gshB (HII17_05890, A0A7Y0LBI4), gshB (HII17_08995, A0A7Y0Q7B3)
  gamma-L-glutamyl-L-cysteine + glycine + ATP = glutathione + ADP + phosphate + H(+) [RHEA:13557]
